Bacillus licheniformis CGMCC 34071

Carbohydrate-active enzymes of this genome, by CAZy family (locus or protein name [GenBank protein]).
Taxonomy ID: 1402
Lineage: cellular organisms; Bacteria; Bacillati; Bacillota; Bacilli; Caryophanales; Bacillaceae; Bacillus; Bacillus subtilis group
Glycoside Hydrolases (GH) in 61 proteins; GlycosylTransferases (GT) in 47 proteins; Polysaccharide Lyases (PL) in 8 proteins; Carbohydrate Esterases (CE) in 15 proteins; Carbohydrate-Binding Modules (CBM) in 27 proteins

GH1 (6): ACP2WB_02000 [XSB50063.1]; ACP2WB_21395 [XSB49555.1]; ACP2WB_03875 [XSB51779.1]; ACP2WB_21540 [XSB49583.1]; ACP2WB_13370 [XSB48084.1]; ACP2WB_21620 [XSB49598.1]
GH3 (1): ACP2WB_01010 [XSB49888.1]
GH3+CBM92+CBM6 (1): ACP2WB_18260 [XSB48965.1]
GH4 (4): ACP2WB_06800 (MelA) [XSB50927.1]; ACP2WB_01740 [XSB50017.1]; ACP2WB_20995 (LicH) [XSB49479.1]; ACP2WB_04410 (GlvA) [XSB50492.1]
GH5 (2): ACP2WB_09965 [XSB51520.1]; ACP2WB_09970 [XSB51521.1]
GH5+CBM3 (1): ACP2WB_10995 [XSB51836.1]
GH9+CBM3 (1): ACP2WB_09955 [XSB51518.1]
GH12 (1): ACP2WB_17130 [XSB48754.1]
GH13 (4): ACP2WB_03355 (AmyS) [XSB50293.1]; ACP2WB_17115 [XSB48751.1]; ACP2WB_03395 [XSB50301.1]; ACP2WB_04120 (TreC) [XSB50437.1]
GH18 (1): ACP2WB_01760 [XSB50021.1]
GH18+CBM5 (1): ACP2WB_01755 [XSB50020.1]
GH23 (2): ACP2WB_07355 [XSB51033.1]; ACP2WB_11580 [XSB47748.1]
GH26 (1): ACP2WB_03740 [XSB50367.1]
GH28 (1): ACP2WB_18105 [XSB48936.1]
GH31 (2): ACP2WB_11145 [XSB51734.1]; ACP2WB_18255 (YicI) [XSB48964.1]
GH32 (3): ACP2WB_19105 [XSB49125.1]; ACP2WB_20645 [XSB49415.1]; ACP2WB_21445 [XSB49565.1]
GH32+CBM66 (1): ACP2WB_14720 [XSB48329.1]
GH42 (3): ACP2WB_21940 [XSB49659.1]; ACP2WB_02300 [XSB50117.1]; ACP2WB_08020 [XSB51153.1]
GH43 (3): ACP2WB_21650 [XSB49604.1]; ACP2WB_15755 [XSB48521.1]; ACP2WB_07575 [XSB51074.1]
GH43+CBM91 (2): ACP2WB_04450 [XSB50500.1]; ACP2WB_04455 [XSB50501.1]
GH48 (1): ACP2WB_09960 [XSB51519.1]
GH51 (1): ACP2WB_15715 [XSB48515.1]
GH53 (1): ACP2WB_21935 [XSB49658.1]
GH65 (1): ACP2WB_03390 [XSB50300.1]
GH68 (1): ACP2WB_19100 [XSB49124.1]
GH73 (2): ACP2WB_18545 [XSB49018.1]; ACP2WB_19680 [XSB49233.1]
GH105 (2): ACP2WB_16415 [XSB48645.1]; ACP2WB_07960 [XSB51141.1]
GH126 (1): ACP2WB_21710 [XSB51923.1]
GH171 (1): ACP2WB_01005 [XSB49887.1]
GHnc (4): ACP2WB_05600 [XSB50702.1]; ACP2WB_18555 [XSB49020.1]; ACP2WB_07800 [XSB51113.1]; ACP2WB_05135 [XSB50612.1]
GT1 (2): ACP2WB_04330 [XSB50477.1]; ACP2WB_10295 (YjiC) [XSB51579.1]
GT2 (11): ACP2WB_21325 [XSB49542.1]; ACP2WB_11350 [XSB47705.1]; ACP2WB_19015 [XSB49107.1]; ACP2WB_19645 [XSB49227.1]; ACP2WB_04175 [XSB50448.1]; ACP2WB_18990 [XSB49102.1]; ACP2WB_19000 [XSB49104.1]; ACP2WB_19545 (TuaG) [XSB49208.1]; ACP2WB_04545 [XSB50516.1]; ACP2WB_20630 [XSB49412.1]; ACP2WB_21495 [XSB49575.1]
GT4 (13): ACP2WB_19630 [XSB49224.1]; ACP2WB_05660 [XSB50714.1]; ACP2WB_19540 (TuaH) [XSB49207.1]; ACP2WB_13910 [XSB48186.1]; ACP2WB_19010 [XSB49106.1]; ACP2WB_19655 [XSB49229.1]; ACP2WB_05195 [XSB50624.1]; ACP2WB_12515 (BshA) [XSB47926.1]; ACP2WB_19570 (TuaC) [XSB49212.1]; ACP2WB_16565 [XSB48672.1]; ACP2WB_19020 [XSB49108.1]; ACP2WB_19625 [XSB49223.1]; ACP2WB_11600 [XSB47752.1]
GT4+GT2 (1): ACP2WB_04170 [XSB50447.1]
GT5 (1): ACP2WB_16740 (GlgA) [XSB48706.1]
GT8 (1): ACP2WB_20875 [XSB49457.1]
GT26 (1): ACP2WB_19670 [XSB51907.1]
GT28 (3): ACP2WB_12245 [XSB47875.1]; ACP2WB_09260 (MurG) [XSB51387.1]; ACP2WB_17035 [XSB48741.1]
GT35 (1): ACP2WB_16735 [XSB48705.1]
GT51 (4): ACP2WB_20460 [XSB49382.1]; ACP2WB_17250 [XSB48777.1]; ACP2WB_12445 [XSB47912.1]; ACP2WB_06525 [XSB50876.1]
GT119 (6): ACP2WB_20695 [XSB49423.1]; ACP2WB_09255 (SpovE) [XSB51386.1]; ACP2WB_09075 [XSB51351.1]; ACP2WB_03325 (FtsW) [XSB50288.1]; ACP2WB_20690 [XSB49422.1]; ACP2WB_03320 (RodA) [XSB50287.1]
GT122 (1): ACP2WB_19005 [XSB49105.1]
GTnc (1): ACP2WB_04165 [XSB50446.1]
PL1 (3): ACP2WB_21205 [XSB49520.1]; ACP2WB_15870 [XSB51877.1]; ACP2WB_08130 [XSB51175.1]
PL3 (1): ACP2WB_19265 [XSB49155.1]
PL9 (1): ACP2WB_11030 [XSB51712.1]
PL11 (2): ACP2WB_07985 [XSB51146.1]; ACP2WB_08005 [XSB51150.1]
PL26 (1): ACP2WB_08025 [XSB51154.1]
CE4 (6): ACP2WB_06245 [XSB50823.1]; ACP2WB_10030 [XSB51824.1]; ACP2WB_03350 [XSB50292.1]; ACP2WB_00950 (PdaB) [XSB49882.1]; ACP2WB_04275 (PdaA) [XSB51783.1]; ACP2WB_12855 [XSB47987.1]
CE7 (1): ACP2WB_01960 [XSB50055.1]
CE8 (1): ACP2WB_18040 [XSB48925.1]
CE9 (1): ACP2WB_22205 (NagA) [XSB49703.1]
CE12 (4): ACP2WB_08015 [XSB51152.1]; ACP2WB_21060 [XSB49492.1]; ACP2WB_07970 [XSB51143.1]; ACP2WB_08000 [XSB51149.1]
CE14 (1): ACP2WB_12520 (Bshb1) [XSB51842.1]
CEnc (1): ACP2WB_14560 [XSB48299.1]
CBM34+GH13 (1): ACP2WB_03365 [XSB50295.1]
CBM48+GH13 (1): ACP2WB_16755 (GlgB) [XSB48709.1]
CBM50 (7): ACP2WB_15305 [XSB48440.1]; ACP2WB_12800 [XSB51848.1]; ACP2WB_08665 [XSB51272.1]; ACP2WB_15155 (SafA) [XSB48413.1]; ACP2WB_07805 [XSB51114.1]; ACP2WB_05640 [XSB50710.1]; ACP2WB_05175 [XSB50620.1]
CBM50+CBM50 (4): ACP2WB_12835 [XSB47983.1]; ACP2WB_07640 [XSB51085.1]; ACP2WB_06090 [XSB50792.1]; ACP2WB_11625 [XSB47757.1]
CBM50+CBM50+CBM50+CBM50 (1): ACP2WB_11910 [XSB47809.1]
CBM50+CBM50+GH18 (2): ACP2WB_10315 [XSB51583.1]; ACP2WB_00130 [XSB49750.1]
CBM63 (1): ACP2WB_11945 [XSB47816.1]
CBM68+CBM48+GH13 (1): ACP2WB_16305 (PulA) [XSB48625.1]